Organism: Picea abies

Inferred computationally, by protein orthology, from the curated rice pathway; names of forms and residue numbers follow that pathway's proteins.

Steps:

Step 1. chlorophyllide a+phytyl-PP->chlorophyll a+diphosphate
chlorophyllide a + phytyl-PP => chlorophyll a + PPi
Takes place in: plastid stroma
Enzyme or catalyst: MA_80321g0010, chlorophyll synthetase activity (EC 2.5.1.62)
Where:
  phytyl-PP = (E)-3,7,11,15-tetramethylhexadec-2-en-1-yl diphosphate

Genes (1): MA_80321g0010

These steps make up the pathway: Chlorophyll a biosynthesis I
Plant Reactome R-PAB-1119412

Parent pathway: Cofactor biosyntheses